Organism: Vibrio genomosp. F10. Proteins placed by automatic annotation (unreviewed entries).

Sub-pathway: adenosylcobalamin from cob(II)yrinate a,c-diamide
Step 2 of 7: corrinoid adenosyltransferase (EC 2.5.1.17). Genes: A6E14_11390 (A0A1B9QY72)
  2 cob(II)alamin + reduced [electron-transfer flavoprotein] + 2 ATP = 2 adenosylcob(III)alamin + 2 triphosphate + oxidized [electron-transfer flavoprotein] + 3 H(+) [RHEA:28671]
  2 cob(II)yrinate a,c diamide + reduced [electron-transfer flavoprotein] + 2 ATP = 2 adenosylcob(III)yrinate a,c-diamide + 2 triphosphate + oxidized [electron-transfer flavoprotein] + 3 H(+) [RHEA:11528]
Step 5 of 7: adenosylcobinamide-phosphate guanylyltransferase (EC 2.7.7.62); adenosylcobinamide kinase (EC 2.7.1.156). Genes: A6E14_12145 (A0A1B9QXH2)
  adenosylcob(III)inamide phosphate + GTP + H(+) = adenosylcob(III)inamide-GDP + diphosphate [RHEA:22712]
  adenosylcob(III)inamide + GTP = adenosylcob(III)inamide phosphate + GDP + H(+) [RHEA:15765]
  adenosylcob(III)inamide + ATP = adenosylcob(III)inamide phosphate + ADP + H(+) [RHEA:15769]
Step 7 of 7: adenosylcobinamide-GDP ribazoletransferase (EC 2.7.8.26). Genes: cobS (A6E14_12140, A0A1B9QXE3)
  alpha-ribazole + adenosylcob(III)inamide-GDP = adenosylcob(III)alamin + GMP + H(+) [RHEA:16049]
  alpha-ribazole 5'-phosphate + adenosylcob(III)inamide-GDP = adenosylcob(III)alamin 5'-phosphate + GMP + H(+) [RHEA:23560]

Not placed at a step:
Other members. Genes: A6E14_00940 (A0A1B9R1G9), A6E14_17270 (A0A1B9R2T9)

Pathway: adenosylcobalamin biosynthesis (cofactor biosynthesis) in Vibrio genomosp. F10.
